# Ncor1
Organism: Mus musculus (translated from human by orthology)
Identifier: Q60974
Protein name: Nuclear receptor corepressor 1

Regulation collected from pathway and interaction resources:
- Phosphorylation at Ser70 by Prkaca [PhosphoSite]; Prkca [PhosphoSite]
- Phosphorylation at Ser1459 by Akt1 [PhosphoSite, SIGNOR, phosphoELM; PMID 23940660]
- Phosphorylation at Ser2449 by Csnk2a1 [PhosphoSite]